Pathway: Pyrimidine metabolism - Mustela nigripes (black-footed ferret)
KEGG pathway mnp00240
Organism: Mustela nigripes (black-footed ferret) (Eukaryotes > Animals > Mammals > Carnivora)
The steps and any description are KEGG's general ones. This genome's genes are matched to them by orthology.
Class: Metabolism > Nucleotide metabolism

## Pyrimidine degradation, uracil => beta-alanine, thymine => 3-aminoisobutanoate (module M00046, complete in this genome)
1. Uracil <=> 5,6-Dihydrouracil. 5,6-Dihydrouracil + NADP+ <=> Uracil + NADPH + H+ (R00978, EC 1.3.1.2). Catalysed by dihydropyrimidine dehydrogenase (NADP+): DPYD (132001171).
2. 5,6-Dihydrouracil <=> 3-Ureidopropionate. 5,6-Dihydrouracil + H2O <=> 3-Ureidopropionate (R02269, EC 3.5.2.2). Catalysed by dihydropyrimidinase: DPYS (132014228).
3. 3-Ureidopropionate => beta-Alanine. 3-Ureidopropionate + H2O <=> beta-Alanine + CO2 + Ammonia (R00905, EC 3.5.1.6). Catalysed by beta-ureidopropionase: UPB1 (132023373).
4. New starting compound: Thymine <=> (R)-5,6-Dihydrothymine. (R)-5,6-Dihydrothymine + NADP+ <=> Thymine + NADPH + H+ (R01415, EC 1.3.1.2). Catalysed by dihydropyrimidine dehydrogenase (NADP+): DPYD.
5. (R)-5,6-Dihydrothymine <=> (R)-3-Ureidoisobutyrate. (R)-5,6-Dihydrothymine + H2O <=> (R)-3-Ureidoisobutyrate (R03055, EC 3.5.2.2). Catalysed by dihydropyrimidinase: DPYS.
6. (R)-3-Ureidoisobutyrate => (R)-3-Amino-2-methylpropanoate. (R)-3-Ureidoisobutyrate + H2O <=> (R)-3-Amino-2-methylpropanoate + CO2 + Ammonia (R04666, EC 3.5.1.6). Catalysed by beta-ureidopropionase: UPB1.

## Pyrimidine deoxyribonucleotide biosynthesis, UDP => dTTP (module M00938, complete in this genome)
1. UDP => dUDP. dUDP + Thioredoxin disulfide + H2O <=> Thioredoxin + UDP (R02018, EC 1.17.4.1). Catalysed by ribonucleoside-diphosphate reductase subunit M1: RRM1 (132023624); ribonucleoside-diphosphate reductase subunit M2: RRM2B (132014214), RRM2 (132021132).
2. dUDP <=> dUTP. ATP + dUDP <=> ADP + dUTP (R02331, EC 2.7.4.6). Catalysed by nucleoside-diphosphate kinase: 132003219, 132003399, 132005112, 132009326, NME6 (132011277), 132015273, NME7 (132025323), NME3 (132027044), NME4 (132027095); adenylate/nucleoside-diphosphate kinase: AK9 (132018711).
3. dUTP => dUMP. dUTP + H2O <=> dUMP + Diphosphate (R02100, EC 3.6.1.23). Catalysed by dUTP diphosphatase: DUT (131999733).
4. dUMP => dTMP. dUMP + 5,10-Methylenetetrahydrofolate <=> Dihydrofolate + dTMP (R02101, EC 2.1.1.45). Catalysed by thymidylate synthase: TYMS (132023512).
5. dTMP => dTDP. ATP + dTMP <=> ADP + dTDP (R02094, EC 2.7.4.9). Catalysed by dTMP kinase: DTYMK (132013733).
6. dTDP <=> dTTP. ATP + dTDP <=> ADP + dTTP (R02093, EC 2.7.4.6). Catalysed by nucleoside-diphosphate kinase: 132003219, 132003399, 132005112, 132009326, NME6, 132015273, NME7, NME3, NME4; adenylate/nucleoside-diphosphate kinase: AK9.

## Pyrimidine ribonucleotide biosynthesis, UMP => UDP/UTP,CDP/CTP (module M00052, complete in this genome)
1. UMP <=> UDP. ATP + UMP <=> ADP + UDP (R00158, EC 2.7.4.14). Catalysed by UMP-CMP kinase: CMPK1 (132000834); UMP-CMP kinase 2, mitochondrial: CMPK2 (132021106).
2. UDP <=> UTP. ATP + UDP <=> ADP + UTP (R00156, EC 2.7.4.6). Catalysed by nucleoside-diphosphate kinase: 132003219, 132003399, 132005112, 132009326, NME6, 132015273, NME7, NME3, NME4; adenylate/nucleoside-diphosphate kinase: AK9.
3. UTP => CTP. ATP + UTP + Ammonia <=> ADP + Orthophosphate + CTP (R00571, EC 6.3.4.2). Catalysed by CTP synthase: CTPS1 (132000659), CTPS2 (132006816). Alternatively: ATP + UTP + L-Glutamine + H2O <=> ADP + Orthophosphate + CTP + L-Glutamate (R00573, EC 6.3.4.2). Catalysed by CTP synthase: CTPS1, CTPS2.
4. CTP <=> CDP. ATP + CDP <=> ADP + CTP (R00570, EC 2.7.4.6). Catalysed by nucleoside-diphosphate kinase: 132003219, 132003399, 132005112, 132009326, NME6, 132015273, NME7, NME3, NME4; adenylate/nucleoside-diphosphate kinase: AK9.

## Deoxyribonucleotide biosynthesis, ADP/GDP/CDP/UDP => dATP/dGTP/dCTP/dUTP (module M00053, complete in this genome)
1. ADP => dADP. dADP + Thioredoxin disulfide + H2O <=> Thioredoxin + ADP (R02017, EC 1.17.4.1). Catalysed by ribonucleoside-diphosphate reductase subunit M1: RRM1; ribonucleoside-diphosphate reductase subunit M2: RRM2B, RRM2.
2. dADP => dATP. ATP + dADP <=> ADP + dATP (R01137, EC 2.7.4.6). Catalysed by nucleoside-diphosphate kinase: 132003219, 132003399, 132005112, 132009326, NME6, 132015273, NME7, NME3, NME4; adenylate/nucleoside-diphosphate kinase: AK9.
3. New starting compound: GDP => dGDP. dGDP + Thioredoxin disulfide + H2O <=> GDP + Thioredoxin (R02019, EC 1.17.4.1). Catalysed by ribonucleoside-diphosphate reductase subunit M1: RRM1; ribonucleoside-diphosphate reductase subunit M2: RRM2B, RRM2.
4. dGDP => dGTP. ATP + dGDP <=> ADP + dGTP (R01857, EC 2.7.4.6). Catalysed by nucleoside-diphosphate kinase: 132003219, 132003399, 132005112, 132009326, NME6, 132015273, NME7, NME3, NME4; adenylate/nucleoside-diphosphate kinase: AK9.
5. New starting compound: CDP => dCDP. dCDP + Thioredoxin disulfide + H2O <=> Thioredoxin + CDP (R02024, EC 1.17.4.1). Catalysed by ribonucleoside-diphosphate reductase subunit M1: RRM1; ribonucleoside-diphosphate reductase subunit M2: RRM2B, RRM2.
6. dCDP <=> dCTP. ATP + dCDP <=> ADP + dCTP (R02326, EC 2.7.4.6). Catalysed by nucleoside-diphosphate kinase: 132003219, 132003399, 132005112, 132009326, NME6, 132015273, NME7, NME3, NME4; adenylate/nucleoside-diphosphate kinase: AK9.
7. New starting compound: UDP => dUDP. Reaction R02018 (RRM1, RRM2B, RRM2), as in step 1 of module M00938.
8. dUDP <=> dUTP. Reaction R02331 (132003219, 132003399, 132005112, 132009326, NME6, 132015273, NME7, NME3, NME4, AK9), as in step 2 of module M00938.

## De novo pyrimidine biosynthesis, glutamine (+ PRPP) => UMP (module M00051, partly present)
1. L-Glutamine => Carbamoyl phosphate. 2 ATP + L-Glutamine + HCO3- + H2O <=> 2 ADP + Orthophosphate + L-Glutamate + Carbamoyl phosphate (R00575, EC 6.3.5.5). Catalysed by carbamoyl-phosphate synthase / aspartate carbamoyltransferase / dihydroorotase: CAD (132021217).
2. Carbamoyl phosphate => N-Carbamoyl-L-aspartate. Carbamoyl phosphate + L-Aspartate <=> Orthophosphate + N-Carbamoyl-L-aspartate (R01397, EC 2.1.3.2). Catalysed by carbamoyl-phosphate synthase / aspartate carbamoyltransferase / dihydroorotase: CAD.
3. N-Carbamoyl-L-aspartate <=> (S)-Dihydroorotate. (S)-Dihydroorotate + H2O <=> N-Carbamoyl-L-aspartate (R01993, EC 3.5.2.3). Catalysed by carbamoyl-phosphate synthase / aspartate carbamoyltransferase / dihydroorotase: CAD.
4. (S)-Dihydroorotate <=> Orotate. (S)-Dihydroorotate + Quinone <=> Orotate + Hydroquinone (R01868, EC 1.3.5.2). Catalysed by dihydroorotate dehydrogenase: DHODH (132005074).
5. Orotate + 5-Phospho-alpha-D-ribose 1-diphosphate <=> Orotidine 5'-phosphate. Orotidine 5'-phosphate + Diphosphate <=> Orotate + 5-Phospho-alpha-D-ribose 1-diphosphate (R01870, EC 2.4.2.10). Catalysed by uridine monophosphate synthetase: 132006726, UMPS (132011873).
6. Orotidine 5'-phosphate => UMP. Orotidine 5'-phosphate <=> UMP + CO2 (R00965, EC 4.1.1.23). Catalysed by uridine monophosphate synthetase: 132006726, UMPS.

## Further reactions
* UMP => Uridine. UMP + H2O <=> Uridine + Orthophosphate (R00963, EC 3.1.3.5). Catalysed by 5'-nucleotidase: NT5C1A (132002279), NT5M (132003366), NT5C (132004149), NT5C2 (132016745), NT5C1B (132022221); 5'-nucleotidase: NT5E (132018275).
* Uridine => UMP. ATP + Uridine <=> ADP + UMP (R00964, EC 2.7.1.48). Catalysed by uridine kinase: UCKL1 (132022130), UCK1 (132024315), UCK2 (132025730).
* Uridine => UMP. UTP + Uridine <=> UDP + UMP (R00967). Catalysed by uridine kinase: UCKL1, UCK1, UCK2.
* Uridine => UMP. GTP + Uridine <=> GDP + UMP (R00968, EC 2.7.1.48). Catalysed by uridine kinase: UCKL1, UCK1, UCK2.
* Uridine => UMP. ITP + Uridine <=> IDP + UMP (R00970). Catalysed by uridine kinase: UCKL1, UCK1, UCK2.
* Uridine <=> Uracil. Uridine + Orthophosphate <=> Uracil + alpha-D-Ribose 1-phosphate (R01876, EC 2.4.2.3). Catalysed by uridine phosphorylase: UPP1 (132016094).
* Uridine => UMP. dGTP + Uridine <=> dGDP + UMP (R01880). Catalysed by uridine kinase: UCKL1, UCK1, UCK2.
* Uridine => UMP. dTTP + Uridine <=> dTDP + UMP (R02097). Catalysed by uridine kinase: UCKL1, UCK1, UCK2.
* Uridine => UMP. dCTP + Uridine <=> dCDP + UMP (R02327). Catalysed by uridine kinase: UCKL1, UCK1, UCK2.
* Uridine => UMP. dUTP + Uridine <=> dUDP + UMP (R02332). Catalysed by uridine kinase: UCKL1, UCK1, UCK2.
* UDP => UMP. UDP + H2O <=> UMP + Orthophosphate (R00155, EC 3.6.1.5, 3.6.1.6). Catalysed by apyrase: ENTPD3 (132009919), ENTPD1 (132016649), ENTPD8 (132024187); ectonucleoside triphosphate diphosphohydrolase 5/6: ENTPD5 (132000181), ENTPD6 (132021664); ectonucleoside triphosphate diphosphohydrolase 4: ENTPD4 (131999186).
* dUMP => dUDP. ATP + dUMP <=> ADP + dUDP (R02098, EC 2.7.4.9). Catalysed by dTMP kinase: DTYMK.
* dUMP => Deoxyuridine. dUMP + H2O <=> Deoxyuridine + Orthophosphate (R02102, EC 3.1.3.5, 3.1.3.89). Catalysed by 5'-nucleotidase: NT5C1A, NT5M, NT5C, NT5C2, NT5C1B; 5'-deoxynucleotidase: HDDC2 (132017346); 5'-nucleotidase: NT5E.
* Deoxyuridine => dUMP. ATP + Deoxyuridine <=> ADP + dUMP (R02099, EC 2.7.1.21). Catalysed by thymidine kinase: TK1 (132003755), TK2 (132005014).
* Deoxyuridine <=> Uracil. Deoxyuridine + Orthophosphate <=> Uracil + 2-Deoxy-D-ribose 1-phosphate (R02484, EC 2.4.2.3). Catalysed by uridine phosphorylase: UPP1.
* dTMP => Thymidine. dTMP + H2O <=> Thymidine + Orthophosphate (R01569, EC 3.1.3.5, 3.1.3.89). Catalysed by 5'-nucleotidase: NT5C1A, NT5M, NT5C, NT5C2, NT5C1B; 5'-deoxynucleotidase: HDDC2; 5'-nucleotidase: NT5E.
* Thymidine => dTMP. ATP + Thymidine <=> ADP + dTMP (R01567, EC 2.7.1.21). Catalysed by thymidine kinase: TK1, TK2.
* dTDP => dTMP. dTDP + H2O <=> dTMP + Orthophosphate (R02092, EC 3.6.1.5). Catalysed by apyrase: ENTPD3, ENTPD1, ENTPD8.
* dTTP => dTDP. dTTP + H2O <=> dTDP + Orthophosphate (R02095, EC 3.6.1.5). Catalysed by apyrase: ENTPD3, ENTPD1, ENTPD8.
* dTTP => dTMP. dTTP + H2O <=> dTMP + Diphosphate (R11323, EC 3.6.1.9, 3.6.1.-). Catalysed by ectonucleotide pyrophosphatase/phosphodiesterase family member 1/3: ENPP3 (132018165), ENPP1 (132018166); putative bifunctional nucleoside triphosphate pyrophosphatase / methyltransferase: ASMTL (132007679).
* UTP => UDP. UTP + H2O <=> UDP + Orthophosphate (R00159, EC 3.6.1.5). Catalysed by apyrase: ENTPD3, ENTPD1, ENTPD8.
* UTP => UMP. UTP + H2O <=> UMP + Diphosphate (R00662, EC 3.6.1.9, 3.6.1.-). Catalysed by ectonucleotide pyrophosphatase/phosphodiesterase family member 1/3: ENPP3, ENPP1; putative bifunctional nucleoside triphosphate pyrophosphatase / methyltransferase: ASMTL.
* CTP => CMP. CTP + H2O <=> CMP + Diphosphate (R00515, EC 3.6.1.9, 3.6.1.-). Catalysed by ectonucleotide pyrophosphatase/phosphodiesterase family member 1/3: ENPP3, ENPP1; putative bifunctional nucleoside triphosphate pyrophosphatase / methyltransferase: ASMTL.
* Cytidine => CMP. ATP + Cytidine <=> ADP + CMP (R00513, EC 2.7.1.48). Catalysed by uridine kinase: UCKL1, UCK1, UCK2.
* CMP => Cytidine. CMP + H2O <=> Cytidine + Orthophosphate (R00511, EC 3.1.3.5, 3.1.3.91). Catalysed by 5'-nucleotidase: NT5C1A, NT5M, NT5C, NT5C2, NT5C1B; 5'-nucleotidase: NT5E; 7-methylguanosine nucleotidase: NT5C3B (132003335), NT5C3A (132014987).
* Cytidine => CMP. UTP + Cytidine <=> UDP + CMP (R00516). Catalysed by uridine kinase: UCKL1, UCK1, UCK2.
* CMP <=> CDP. ATP + CMP <=> ADP + CDP (R00512, EC 2.7.4.14). Catalysed by UMP-CMP kinase: CMPK1; UMP-CMP kinase 2, mitochondrial: CMPK2.
* CDP => CMP. CDP + H2O <=> CMP + Orthophosphate (R00514, EC 3.6.1.5). Catalysed by apyrase: ENTPD3, ENTPD1, ENTPD8.
* dCTP => dCMP. dCTP + H2O <=> dCMP + Diphosphate (R01668, EC 3.6.1.12). Catalysed by dCTP diphosphatase: DCTPP1 (132026718).
* dCMP => dUMP. dCMP + H2O <=> dUMP + Ammonia (R01663, EC 3.5.4.12). Catalysed by dCMP deaminase: DCTD (132006598).
* dCMP => Deoxycytidine. dCMP + H2O <=> Deoxycytidine + Orthophosphate (R01664, EC 3.1.3.5, 3.1.3.89). Catalysed by 5'-nucleotidase: NT5C1A, NT5M, NT5C, NT5C2, NT5C1B; 5'-deoxynucleotidase: HDDC2; 5'-nucleotidase: NT5E.
* Deoxycytidine => dCMP. ATP + Deoxycytidine <=> ADP + dCMP (R01666, EC 2.7.1.74). Catalysed by deoxycitidine/deoxyadenosine/deoxyguanosine kinase: DCK (132006943).
* dCMP <=> dCDP. ATP + dCMP <=> ADP + dCDP (R01665, EC 2.7.4.14). Catalysed by UMP-CMP kinase: CMPK1; UMP-CMP kinase 2, mitochondrial: CMPK2.
* 2'-Deoxy-5-hydroxymethylcytidine-5'-diphosphate => 2'-Deoxy-5-hydroxymethylcytidine-5'-triphosphate. 2'-Deoxy-5-hydroxymethylcytidine-5'-diphosphate + ATP <=> 2'-Deoxy-5-hydroxymethylcytidine-5'-triphosphate + ADP (R00139, EC 2.7.4.6). Catalysed by nucleoside-diphosphate kinase: 132003219, 132003399, 132005112, 132009326, NME6, 132015273, NME7, NME3, NME4.
* Deoxycytidine => Deoxyuridine. Deoxycytidine + H2O <=> Deoxyuridine + Ammonia (R02485, EC 3.5.4.5). Catalysed by cytidine deaminase: CDA (132001697).
* Cytidine => CMP. GTP + Cytidine <=> GDP + CMP (R00517, EC 2.7.1.48). Catalysed by uridine kinase: UCKL1, UCK1, UCK2.
* Cytidine => CMP. dATP + Cytidine <=> dADP + CMP (R01548). Catalysed by uridine kinase: UCKL1, UCK1, UCK2.
* Cytidine => Uridine. Cytidine + H2O <=> Uridine + Ammonia (R01878, EC 3.5.4.5). Catalysed by cytidine deaminase: CDA.
* Cytidine => CMP. dGTP + Cytidine <=> dGDP + CMP (R02091). Catalysed by uridine kinase: UCKL1, UCK1, UCK2.
* Cytidine => CMP. dCTP + Cytidine <=> dCDP + CMP (R02371). Catalysed by uridine kinase: UCKL1, UCK1, UCK2.
* Cytidine => CMP. dUTP + Cytidine <=> dUDP + CMP (R02372). Catalysed by uridine kinase: UCKL1, UCK1, UCK2.
* CTP => CDP. CTP + H2O <=> CDP + Orthophosphate (R00569, EC 3.6.1.5). Catalysed by apyrase: ENTPD3, ENTPD1, ENTPD8.
* P1,P4-Bis(5'-uridyl) tetraphosphate => UTP. P1,P4-Bis(5'-uridyl) tetraphosphate + H2O <=> UTP + UMP (R00969, EC 3.6.1.17). Catalysed by bis(5'-nucleosidyl)-tetraphosphatase: NUDT2 (132024654).

## Modules complete in this genome
* Pyrimidine degradation, uracil => beta-alanine, thymine => 3-aminoisobutanoate (M00046)
* Pyrimidine ribonucleotide biosynthesis, UMP => UDP/UTP,CDP/CTP (M00052)
* Deoxyribonucleotide biosynthesis, ADP/GDP/CDP/UDP => dATP/dGTP/dCTP/dUTP (M00053)
* Pyrimidine deoxyribonucleotide biosynthesis, UDP => dTTP (M00938)
